A KEGG organism pathway
Organism: Aeromonas veronii B565 (Prokaryotes > Bacteria > other Gammaproteobacteria > Aeromonas)
Derived from the reference map by orthology, which does not show that the pathway is active here.

Reactions:
  Chorismate <=> Isochorismate (R01717, EC 5.4.4.2). Catalysed by isochorismate synthase: B565_2637; menaquinone-specific isochorismate synthase: B565_0487.
  Isochorismate => (2S,3S)-2,3-Dihydro-2,3-dihydroxybenzoate. Isochorismate + H2O <=> (2S,3S)-2,3-Dihydro-2,3-dihydroxybenzoate + Pyruvate (R03037, EC 3.3.2.1). Catalysed by bifunctional isochorismate lyase / aryl carrier protein: B565_2635.
  (2S,3S)-2,3-Dihydro-2,3-dihydroxybenzoate => 2,3-Dihydroxybenzoate. (2S,3S)-2,3-Dihydro-2,3-dihydroxybenzoate + NAD+ <=> 2,3-Dihydroxybenzoate + NADH + H+ (R01505, EC 1.3.1.28). Catalysed by 2,3-dihydro-2,3-dihydroxybenzoate dehydrogenase: B565_2634.
  2,3-Dihydroxybenzoate => Enterochelin. 6 ATP + 3 2,3-Dihydroxybenzoate + 3 L-Serine <=> Enterochelin + 6 AMP + 6 Diphosphate (R07644, EC 6.3.2.14). Catalysed by bifunctional isochorismate lyase / aryl carrier protein: B565_2635; 2,3-dihydroxybenzoate---[aryl-carrier protein] ligase: B565_2636; L-serine---[L-seryl-carrier protein] ligase: B565_2633.

The pathway described above: Biosynthesis of siderophore group nonribosomal peptides - Aeromonas veronii B565
KEGG pathway avr01053
Class: Metabolism > Metabolism of terpenoids and polyketides
